Tyrosine metabolism - Xanthomonas citri subsp. citri 306
KEGG pathway xct00350
Organism: Xanthomonas citri subsp. citri 306 (Prokaryotes > Bacteria > other Gammaproteobacteria > Xanthomonas)
Projected from a reference pathway through KEGG orthologs, so not all of it need apply to this organism.
Class: Metabolism > Amino acid metabolism

## Tyrosine degradation, tyrosine => homogentisate (module M00044, complete in this genome)
1. L-Tyrosine <=> 3-(4-Hydroxyphenyl)pyruvate. L-Tyrosine + 2-Oxoglutarate <=> 3-(4-Hydroxyphenyl)pyruvate + L-Glutamate (R00734, EC 2.6.1.57, 2.6.1.9). Catalysed by histidinol-phosphate aminotransferase: J151_01780, J151_01986, J151_03607; aromatic-amino-acid transaminase: J151_00239.
2. 3-(4-Hydroxyphenyl)pyruvate => Homogentisate. 3-(4-Hydroxyphenyl)pyruvate + Oxygen <=> Homogentisate + CO2 (R02521, EC 1.13.11.27). Catalysed by 4-hydroxyphenylpyruvate dioxygenase: J151_00576.
3. Homogentisate => 4-Maleylacetoacetate. Homogentisate + Oxygen <=> 4-Maleylacetoacetate (R02519, EC 1.13.11.5). Catalysed by homogentisate 1,2-dioxygenase: J151_00577.
4. 4-Maleylacetoacetate <=> 4-Fumarylacetoacetate (R03181, EC 5.2.1.2). Catalysed by maleylacetoacetate isomerase: J151_03794.
5. 4-Fumarylacetoacetate => Acetoacetate + Fumarate. Acetoacetate + Fumarate <=> 4-Fumarylacetoacetate + H2O (R01364, EC 3.7.1.2). Catalysed by fumarylacetoacetate (FAA) hydrolase: J151_03795.

## Further reactions
- Tyramine => 4-Hydroxyphenylacetaldehyde. Tyramine + H2O + Oxygen <=> 4-Hydroxyphenylacetaldehyde + Ammonia + Hydrogen peroxide (R02382, EC 1.4.3.4). Catalysed by monoamine oxidase: J151_03610.
- 3-Fumarylpyruvate => Pyruvate + Fumarate. 3-Fumarylpyruvate + H2O <=> Fumarate + Pyruvate (R01085, EC 3.7.1.20). Catalysed by fumarylpyruvate hydrolase: J151_03491.
- 2,4-Dihydroxyhept-2-enedioate => Succinate semialdehyde. Succinate semialdehyde + Pyruvate <=> 2,4-Dihydroxyhept-2-enedioate (R01647, EC 4.1.2.52). Catalysed by 4-hydroxy-2-oxoheptanedioate aldolase: J151_03357.
- Succinate semialdehyde => Succinate. Succinate semialdehyde + NAD+ + H2O <=> Succinate + NADH + H+ (R00713, EC 1.2.1.16). Catalysed by succinate-semialdehyde dehydrogenase / glutarate-semialdehyde dehydrogenase: J151_02645.
- Succinate semialdehyde => Succinate. Succinate semialdehyde + NADP+ + H2O <=> Succinate + NADPH + H+ (R00714, EC 1.2.1.16, 1.2.1.79). Catalysed by succinate-semialdehyde dehydrogenase / glutarate-semialdehyde dehydrogenase: J151_02645.
- Dopamine => 3,4-Dihydroxyphenylacetaldehyde. Dopamine + H2O + Oxygen <=> 3,4-Dihydroxyphenylacetaldehyde + Ammonia + Hydrogen peroxide (R04300, EC 1.4.3.4). Catalysed by monoamine oxidase: J151_03610.
- 3-Methoxytyramine => 3-Methoxy-4-hydroxyphenylacetaldehyde. 3-Methoxytyramine + H2O + Oxygen <=> 3-Methoxy-4-hydroxyphenylacetaldehyde + Hydrogen peroxide + Ammonia (R04890, EC 1.4.3.4). Catalysed by monoamine oxidase: J151_03610.
- L-Noradrenaline => 3,4-Dihydroxymandelaldehyde. L-Noradrenaline + H2O + Oxygen <=> 3,4-Dihydroxymandelaldehyde + Ammonia + Hydrogen peroxide (R02532, EC 1.4.3.4). Catalysed by monoamine oxidase: J151_03610.
- L-Normetanephrine => 3-Methoxy-4-hydroxyphenylglycolaldehyde. L-Normetanephrine + H2O + Oxygen <=> 3-Methoxy-4-hydroxyphenylglycolaldehyde + Ammonia + Hydrogen peroxide (R04893, EC 1.4.3.4). Catalysed by monoamine oxidase: J151_03610.
- L-Adrenaline => 3,4-Dihydroxymandelaldehyde. L-Adrenaline + H2O + Oxygen <=> 3,4-Dihydroxymandelaldehyde + Methylamine + Hydrogen peroxide (R02919, EC 1.4.3.4). Catalysed by monoamine oxidase: J151_03610.
- L-Metanephrine => 3-Methoxy-4-hydroxyphenylglycolaldehyde. L-Metanephrine + H2O + Oxygen <=> 3-Methoxy-4-hydroxyphenylglycolaldehyde + Hydrogen peroxide + Methylamine (R04894, EC 1.4.3.4). Catalysed by monoamine oxidase: J151_03610.
- 3,4-Dihydroxyphenylethyleneglycol <=> 3,4-Dihydroxymandelaldehyde. 3,4-Dihydroxyphenylethyleneglycol + NAD+ <=> 3,4-Dihydroxymandelaldehyde + NADH + H+ (R04880, EC 1.1.1.1). Catalysed by S-(hydroxymethyl)glutathione dehydrogenase / alcohol dehydrogenase: J151_00773, J151_00857; alcohol dehydrogenase, propanol-preferring: J151_03008.

## Modules complete in this genome
- Tyrosine degradation, tyrosine => homogentisate (M00044)
